FUT5: predicted functional interactions
Reactome functional interaction network. Organism: Homo sapiens.

FUT5 has a predicted functional interaction (classifier score) with FUT6 (0.92), FUT9 (0.90).